One carbon pool by folate - Rahnella sikkimica
KEGG pathway rox00670
Organism: Rahnella sikkimica (Prokaryotes > Bacteria > Enterobacteria > Rahnella)
Derived from the reference map by orthology, which does not show that the pathway is active here.
Class: Metabolism > Metabolism of cofactors and vitamins

[C1-unit interconversion, prokaryotes (module M00140, partly present)]
Step 1: Tetrahydrofolate <=> 5,10-Methylenetetrahydrofolate. 5,10-Methylenetetrahydrofolate + Glycine + H2O <=> Tetrahydrofolate + L-Serine (R00945, EC 2.1.2.1). Catalysed by glycine hydroxymethyltransferase: BV494_00410.
Step 2: 5,10-Methylenetetrahydrofolate <=> 5,10-Methenyltetrahydrofolate. 5,10-Methylenetetrahydrofolate + NADP+ <=> 5,10-Methenyltetrahydrofolate + NADPH (R01220, EC 1.5.1.5). Catalysed by methylenetetrahydrofolate dehydrogenase (NADP+) / methenyltetrahydrofolate cyclohydrolase: BV494_11340.
Step 3: 5,10-Methenyltetrahydrofolate <=> 10-Formyltetrahydrofolate. 5,10-Methenyltetrahydrofolate + H2O <=> 10-Formyltetrahydrofolate + H+ (R01655, EC 3.5.4.9). Catalysed by methylenetetrahydrofolate dehydrogenase (NADP+) / methenyltetrahydrofolate cyclohydrolase: BV494_11340.
Step 4: 10-Formyltetrahydrofolate <=> Tetrahydrofolate. Reaction R00943. No gene is listed for this step.

[Further reactions]
L-Methionine => S-Adenosyl-L-methionine. Orthophosphate + Diphosphate + S-Adenosyl-L-methionine <=> ATP + L-Methionine + H2O (R00177, EC 2.5.1.6). Catalysed by S-adenosylmethionine synthetase: BV494_12690.
5-Methyltetrahydrofolate <=> Tetrahydrofolate. 5-Methyltetrahydrofolate + L-Homocysteine <=> Tetrahydrofolate + L-Methionine (R00946, EC 2.1.1.13). Catalysed by 5-methyltetrahydrofolate--homocysteine methyltransferase: BV494_18490.
Tetrahydrofolate <=> 5,10-Methylenetetrahydrofolate. [Protein]-S8-aminomethyldihydrolipoyllysine + Tetrahydrofolate <=> Dihydrolipoylprotein + 5,10-Methylenetetrahydrofolate + Ammonia (R04125, EC 2.1.2.10). Catalysed by glycine cleavage system T protein (aminomethyltransferase): BV494_12560.
5,10-Methylenetetrahydrofolate <=> Dihydrofolate. dUMP + 5,10-Methylenetetrahydrofolate <=> Dihydrofolate + dTMP (R02101, EC 2.1.1.45). Catalysed by thymidylate synthase: BV494_21110.
Dihydrofolate <=> Tetrahydrofolate. Tetrahydrofolate + NAD+ <=> Dihydrofolate + NADH + H+ (R00936, EC 1.5.1.3). Catalysed by dihydrofolate reductase: folA (BV494_13625).
Dihydrofolate <=> Tetrahydrofolate. Tetrahydrofolate + NADP+ <=> Dihydrofolate + NADPH + H+ (R00939, EC 1.5.1.3). Catalysed by dihydrofolate reductase: folA.
5,10-Methylenetetrahydrofolate => 5-Methyltetrahydrofolate. 5-Methyltetrahydrofolate + NAD+ <=> 5,10-Methylenetetrahydrofolate + NADH + H+ (R07168, EC 1.5.1.54). Catalysed by methylenetetrahydrofolate reductase (NADH): BV494_17485.
5,10-Methenyltetrahydrofolate => Folinic acid. Folinic acid <=> 5,10-Methenyltetrahydrofolate + H2O (R02300, EC 2.1.2.10). Catalysed by glycine cleavage system T protein (aminomethyltransferase): BV494_12560.
Folinic acid => 5,10-Methenyltetrahydrofolate. ATP + Folinic acid + H+ <=> ADP + Orthophosphate + 5,10-Methenyltetrahydrofolate (R02301, EC 6.3.3.2). Catalysed by 5-formyltetrahydrofolate cyclo-ligase: BV494_12595.
5,10-Methenyltetrahydrofolate => Tetrahydrofolate. 5'-Phosphoribosylglycinamide + 5,10-Methenyltetrahydrofolate + H2O <=> 5'-Phosphoribosyl-N-formylglycinamide + Tetrahydrofolate (R04326, EC 2.1.2.2). Catalysed by phosphoribosylglycinamide formyltransferase 1: BV494_11475.
10-Formyltetrahydrofolate => Tetrahydrofolate. 10-Formyltetrahydrofolate + H2O <=> Formate + Tetrahydrofolate (R00944, EC 3.5.1.10). Catalysed by formyltetrahydrofolate deformylase: BV494_03590.
10-Formyltetrahydrofolate <=> Tetrahydrofolate. 10-Formyltetrahydrofolate + 5'-Phosphoribosylglycinamide <=> Tetrahydrofolate + 5'-Phosphoribosyl-N-formylglycinamide (R04325, EC 2.1.2.2). Catalysed by phosphoribosylglycinamide formyltransferase 1: BV494_11475.
10-Formyltetrahydrofolate <=> Tetrahydrofolate. 10-Formyltetrahydrofolate + 1-(5'-Phosphoribosyl)-5-amino-4-imidazolecarboxamide <=> Tetrahydrofolate + 1-(5'-Phosphoribosyl)-5-formamido-4-imidazolecarboxamide (R04560, EC 2.1.2.3). Catalysed by phosphoribosylaminoimidazolecarboxamide formyltransferase / IMP cyclohydrolase: BV494_18435.
Folate => Tetrahydrofolate. Tetrahydrofolate + 2 NAD+ <=> Folate + 2 NADH + 2 H+ (R00937, EC 1.5.1.3). Catalysed by dihydrofolate reductase: folA.
Folate => Tetrahydrofolate. Tetrahydrofolate + 2 NADP+ <=> Folate + 2 NADPH + 2 H+ (R00940, EC 1.5.1.3). Catalysed by dihydrofolate reductase: folA.
Folate <=> Dihydrofolate. Dihydrofolate + NAD+ <=> Folate + NADH + H+ (R02235, EC 1.5.1.3). Catalysed by dihydrofolate reductase: folA.
Folate <=> Dihydrofolate. Dihydrofolate + NADP+ <=> Folate + NADPH + H+ (R02236, EC 1.5.1.3). Catalysed by dihydrofolate reductase: folA.

[Other genes on the map]
BV494_12550: glycine dehydrogenase (aminomethyl-transferring) [K00281; EC 1.4.4.2]
BV494_13300: dihydrolipoyl dehydrogenase [K00382; EC 1.8.1.4]
BV494_12555: glycine cleavage system protein H [K02437]

[Modules complete in this genome]
Tetrahydrofolate biosynthesis, GTP => THF (M00126)
Glycine cleavage system (M00621)
